Pathway: Cationic antimicrobial peptide (CAMP) resistance - Pristimantibacillus lignocellulolyticus
KEGG pathway plig01503
Organism: Pristimantibacillus lignocellulolyticus (Prokaryotes > Bacteria > Bacilli > Pristimantibacillus)
The steps and any description are KEGG's general ones. This genome's genes are matched to them by orthology.
Class: Human Diseases > Drug resistance: antimicrobial

Cationic antimicrobial peptides (CAMPs) play an important role in host defense against microbial infection and are key components of the innate immune response. These are found among all classes of life ranging from prokaryotes to humans. In addition to the natural peptides, thousands of synthetic variants have been produced. CAMPs weaken the integrity of the bacterial inner and outer membranes and subsequently kill bacterial cells. On the other hand, bacteria have developed a number of mechanisms against CAMPs. These resistance mechanisms include decreased affinity to CAMPs by substitution of anionic cell surface constituents with cationic molecules; biosynthesis and crosslinking of cell envelope components; external trapping mechanisms that bind or neutralize the CAMPs by direct secretion of proteins, or the release of CAMPs binding molecules from the host cell surface; membrane efflux pumps; and production of peptidases.

Genes
* cwlD (NAG76_08365): N-acetylmuramoyl-L-alanine amidase CwlD [K01448; EC 3.5.1.28]
* NAG76_14675: N-acetylmuramoyl-L-alanine amidase [K01448; EC 3.5.1.28]
* NAG76_19730: N-acetylmuramoyl-L-alanine amidase [K01448; EC 3.5.1.28]
